Organism: Rattus norvegicus (translated from human by orthology)
Evidence: text mining, prediction, high-throughput screens or automatic expansion of pathway diagrams; not curated as such by hand

Text-mined or predicted regulation:
1. Nr1h3 induces transcription of [this gene product] [ExTRI; PMID 12697904, 12970362, 20103707, 22403301]
2. Esr1 induces transcription of [this gene product] [ExTRI, GEREDB; PMID 16423895, 19366879, 23167795]
3. Thra (Thyroid hormone receptor alpha) induces transcription of [this gene product] [ExTRI; PMID 11718554, 18957617, 9048629]
4. Epas1 induces transcription of [this gene product] [ExTRI, GEREDB; PMID 15258146, 17202795]
5. Esr2 induces transcription of [this gene product] [ExTRI, GEREDB; PMID 19366879, 22016564]
6. Mef2d induces transcription of [this gene product] [ExTRI; PMID 18326493, 18957617]
7. Nrf1 induces transcription of [this gene product] [ExTRI, GEREDB; PMID 12958173, 18222924]
8. Tfap2a induces transcription of [this gene product] [ExTRI; PMID 7574486, 9786898]
9. A6HC66 induces transcription of [this gene product] [ExTRI; PMID 18957617]
10. A6HE26 induces transcription of [this gene product] [ExTRI; PMID 12426306]
11. A6JNM5 induces transcription of [this gene product] [ExTRI; PMID 22735681]
12. Atf6 (Cyclic AMP-dependent transcription factor ATF-6 alpha) represses transcription of [this gene product] [ExTRI, GEREDB; PMID 20165829]
13. Cebpb (CCAAT/enhancer-binding protein beta) induces transcription of [this gene product] [ExTRI; PMID 16461467]
14. Ebf1 (Transcription factor COE1) induces transcription of [this gene product] [ExTRI; PMID 11696544]
15. Nr0b2 (Nuclear receptor subfamily 0 group B member 2) induces transcription of [this gene product] [ExTRI; PMID 21952243]
16. Nr2f2 (COUP transcription factor 2) induces transcription of [this gene product] [ExTRI; PMID 21119012]
17. Nr4a3 (Nuclear receptor subfamily 4 group A member 3) induces transcription of [this gene product] [ExTRI; PMID 24022864]
18. Pax3 induces transcription of [this gene product] [ExTRI; PMID 12414908]
19. Plagl1 induces transcription of [this gene product] [ExTRI; PMID 20363751]
20. Sp1 (Transcription factor Sp1) induces transcription of [this gene product] [ExTRI; PMID 22016564]
21. Transcription factors without a cited paper, each regulates transcription of [this gene product]: A0A8I5ZMQ8, E2f4, Egr1, Ets1, Foxa1 [PAZAR, DoRothEA confidence D]

Target: Slc2a4
Identifier: P19357
Protein name: Solute carrier family 2, facilitated glucose transporter member 4